LPS core biosynthesis in Tropicimonas isoalkanivorans

Class: Bacterial outer membrane biogenesis. Proteins placed by automatic annotation (unreviewed entries).

Member: lipid IVA 3-deoxy-D-manno-octulosonic acid transferase (EC 2.4.99.12). Genes: SAMN04488094_107107 (A0A1I1L1Y6), SAMN04488094_11115 (A0A1I1MYH4)
  lipid IVA (E. coli) + CMP-3-deoxy-beta-D-manno-octulosonate = alpha-Kdo-(2->6)-lipid IVA (E. coli) + CMP + H(+) [RHEA:28066]
